Organism: Mus musculus (translated from human by orthology)

Regulation collected from pathway and interaction resources:
1. Hnf4a (Hepatocyte nuclear factor 4-alpha) acts on [this gene product] [SPIKE; PMID 9765594]
2. Prkaa1 (5'-AMP-activated protein kinase catalytic subunit alpha-1) activates [this gene product] [PhosphoSite, SIGNOR; PMID 30375985]
3. Prkce (Protein kinase C epsilon type) activates [this gene product] [PhosphoSite, SIGNOR; PMID 28056995]
4. Signalling regulators without a cited paper, each activates [this gene product]: Cyp2e1 [KEGG]
5. Hnf4a (Hepatocyte nuclear factor 4-alpha) represses transcription of [this gene product] [ExTRI, GEREDB, HOCOMOCO, PAZAR, ReMap, DoRothEA confidence B; PMID 11811951, 9765594]
6. Myc (Myc proto-oncogene protein) induces transcription of [this gene product] [HTRI, HTRIdb, DoRothEA confidence D; PMID 12695333]
7. Ppara (Peroxisome proliferator-activated receptor alpha) represses transcription of [this gene product] [ExTRI, NTNU.Curated; PMID 11505017]
8. Phosphorylation at Thr204 by Prkce [PhosphoSite, SIGNOR; PMID 28056995]
9. Phosphorylation at Ser298 by Prkce [PhosphoSite, SIGNOR; PMID 28056995]
10. Phosphorylation at Thr358 by Prkaa1 [PhosphoSite, SIGNOR; PMID 30375985]; Prkag2 [SIGNOR; PMID 30375985]; Prkag1 [SIGNOR; PMID 30375985]; Prkag3 [SIGNOR; PMID 30375985]; Prkab1 [SIGNOR; PMID 30375985]; Prkab2 [SIGNOR; PMID 30375985]; Prkaa2 [SIGNOR; PMID 30375985]
11. Phosphorylation at Thr431 by Prkce [PhosphoSite, SIGNOR; PMID 28056995]
12. Binding partners, no direction known: [this gene product] [DIP, HINT, HPRD; PMID 20062057, 10631996, 11306026, 12795606, 15983043, 17327228, 18613661, 22021038, 22988236, 24444054, 28219011, 37839702, 9195888]; Crmp1 [HPRD, SPIKE; PMID 16169070]; Eif6 [HPRD, SPIKE; PMID 16169070]; Erg28 [HPRD, SPIKE; PMID 16169070]; Hspd1 [HPRD, SPIKE; PMID 12387818, 16189514]; Igsf21 [HPRD, SPIKE; PMID 16169070, 17145710]; Slc35f6 [HPRD, SPIKE; PMID 16169070]; Unc119 [HPRD, SPIKE; PMID 16169070]

Target: Aldh2
Identifier: P47738
Protein name: Aldehyde dehydrogenase, mitochondrial